Lipid IV(A) biosynthesis in Erwinia mallotivora

Class: Glycolipid biosynthesis. Proteins placed by automatic annotation (unreviewed entries).

Sub-pathway: lipid IV(A) from (3R)-3-hydroxytetradecanoyl-[acyl-carrier-protein] and UDP-N-acetyl-alpha-D-glucosamine
Step 1 of 6: acyl-[acyl-carrier-protein]--UDP-N-acetylglucosamine O-acyltransferase (EC 2.3.1.129). Genes: lpxA (BG55_11310, A0A014PXS5)
  a (3R)-hydroxyacyl-[ACP] + UDP-N-acetyl-alpha-D-glucosamine = a UDP-3-O-[(3R)-3-hydroxyacyl]-N-acetyl-alpha-D-glucosamine + holo-[ACP] [RHEA:67812]
Step 2 of 6: UDP-3-O-acyl-N-acetylglucosamine deacetylase (EC 3.5.1.108). Genes: lpxC (BG55_08615, A0A014PY07)
  a UDP-3-O-[(3R)-3-hydroxyacyl]-N-acetyl-alpha-D-glucosamine + H2O = a UDP-3-O-[(3R)-3-hydroxyacyl]-alpha-D-glucosamine + acetate [RHEA:67816]
Step 3 of 6: UDP-3-O-(3-hydroxymyristoyl)glucosamine N-acyltransferase (EC 2.3.1.191). Genes: lpxD (BG55_11300, A0A014NPJ0)
  a UDP-3-O-[(3R)-3-hydroxyacyl]-alpha-D-glucosamine + a (3R)-hydroxyacyl-[ACP] = a UDP-2-N,3-O-bis[(3R)-3-hydroxyacyl]-alpha-D-glucosamine + holo-[ACP] + H(+) [RHEA:53836]
  UDP-3-O-[(3R)-3-hydroxytetradecanoyl]-alpha-D-glucosamine + (3R)-hydroxytetradecanoyl-[ACP] = UDP-2-N,3-O-bis[(3R)-3-hydroxytetradecanoyl]-alpha-D-glucosamine + holo-[ACP] + H(+) [RHEA:17817]
Step 4 of 6: UDP-2,3-diacylglucosamine diphosphatase (EC 3.6.1.54). Genes: lpxH (BG55_11570, A0A014N7I4)
  UDP-2-N,3-O-bis[(3R)-3-hydroxytetradecanoyl]-alpha-D-glucosamine + H2O = 2-N,3-O-bis[(3R)-3-hydroxytetradecanoyl]-alpha-D-glucosaminyl 1-phosphate + UMP + 2 H(+) [RHEA:25213]
Step 5 of 6: lipid-A-disaccharide synthase (EC 2.4.1.182). Genes: lpxB (BG55_11315, A0A014N8P1)
  a lipid X + a UDP-2-N,3-O-bis[(3R)-3-hydroxyacyl]-alpha-D-glucosamine = a lipid A disaccharide + UDP + H(+) [RHEA:67828]
  2-N,3-O-bis[(3R)-3-hydroxytetradecanoyl]-alpha-D-glucosaminyl 1-phosphate + UDP-2-N,3-O-bis[(3R)-3-hydroxytetradecanoyl]-alpha-D-glucosamine = lipid A disaccharide (E. coli) + UDP + H(+) [RHEA:22668]
Step 6 of 6: tetraacyldisaccharide 4'-kinase (EC 2.7.1.130). Genes: lpxK (BG55_21110, A0A014LW10)
  a lipid A disaccharide + ATP = a lipid IVA + ADP + H(+) [RHEA:67840]
